Chorismate biosynthesis in Enorma shizhengliae

Class: Metabolic intermediate biosynthesis. Proteins placed by automatic annotation (unreviewed entries).

Sub-pathway: chorismate from D-erythrose 4-phosphate and phosphoenolpyruvate
Step 1 of 7: 3-deoxy-7-phosphoheptulonate synthase (EC 2.5.1.54). Genes: GJE22_09485 (A0A7K0GAG0)
  D-erythrose 4-phosphate + phosphoenolpyruvate + H2O = 7-phospho-2-dehydro-3-deoxy-D-arabino-heptonate + phosphate [RHEA:14717]
Step 2 of 7: 3-dehydroquinate synthase (EC 4.2.3.4). Genes: aroB (GJE22_06285, A0A7K0GAF9)
  7-phospho-2-dehydro-3-deoxy-D-arabino-heptonate = 3-dehydroquinate + phosphate [RHEA:21968]
Step 3 of 7: 3-dehydroquinate dehydratase (EC 4.2.1.10). Genes: aroQ (GJE22_06260, A0A7K0G9Z3)
  3-dehydroquinate = 3-dehydroshikimate + H2O [RHEA:21096]
Step 5 of 7: shikimate kinase (EC 2.7.1.71). Genes: aroK (GJE22_06205, A0A7K0G8M6), aroK (GJE22_06265, A0A7K0G8P5)
  shikimate + ATP = 3-phosphoshikimate + ADP + H(+) [RHEA:13121]
Step 6 of 7: 3-phosphoshikimate 1-carboxyvinyltransferase (EC 2.5.1.19). Genes: aroA (GJE22_06280, A0A7K0G8N7)
  3-phosphoshikimate + phosphoenolpyruvate = 5-O-(1-carboxyvinyl)-3-phosphoshikimate + phosphate [RHEA:21256]
Step 7 of 7: chorismate synthase (EC 4.2.3.5). Genes: aroC (GJE22_06275, A0A7K0G8P3)
  5-O-(1-carboxyvinyl)-3-phosphoshikimate = chorismate + phosphate [RHEA:21020]
